Proteasomal Pup-dependent pathway in Saccharothrix syringae

Class: Protein degradation. Proteins placed by automatic annotation (unreviewed entries).

Other members. Genes: pup (EKG83_34145, A0A5Q0H6D1), pafA (EKG83_34120, A0A5Q0H6D5), prcA (EKG83_34135, A0A5Q0H6I5), prcB (EKG83_34140, A0A5Q0H7F4)
